# Protein modification > glycosylation > O-linked glycosylation > serine/threonine O-linked glycosylation > N-acetylglucosamine transferase (SEC)

Organism: Eragrostis curvula
Source: MapMan bin assignment (PLAZA 5.0)

Genes assigned to this bin (4):
EJB05_17967, EJB05_17976, EJB05_21649, EJB05_53006

Identifier: 18.1.2.2.2
Parent bin: Protein modification > glycosylation > O-linked glycosylation > serine/threonine O-linked glycosylation
